L-lysine biosynthesis via DAP pathway in Nonomuraea dietziae

Class: Amino-acid biosynthesis. Proteins placed by automatic annotation (unreviewed entries).

Sub-pathway: (S)-tetrahydrodipicolinate from L-aspartate
Step 1 of 4: aspartate kinase (EC 2.7.2.4). Genes: FHR33_005569 (A0A7W5VDP2)
  L-aspartate + ATP = 4-phospho-L-aspartate + ADP [RHEA:23776]
Step 3 of 4: 4-hydroxy-tetrahydrodipicolinate synthase (EC 4.3.3.7). Genes: dapA (FHR33_007283, A0A7W5YE94)
  L-aspartate 4-semialdehyde + pyruvate = (2S,4S)-4-hydroxy-2,3,4,5-tetrahydrodipicolinate + H2O + H(+) [RHEA:34171]
Step 4 of 4: 4-hydroxy-tetrahydrodipicolinate reductase (EC 1.17.1.8). Genes: dapB (FHR33_007260, A0A7W5VG89)
  (S)-2,3,4,5-tetrahydrodipicolinate + NADP(+) + H2O = (2S,4S)-4-hydroxy-2,3,4,5-tetrahydrodipicolinate + NADPH + H(+) [RHEA:35331]
  (S)-2,3,4,5-tetrahydrodipicolinate + NAD(+) + H2O = (2S,4S)-4-hydroxy-2,3,4,5-tetrahydrodipicolinate + NADH + H(+) [RHEA:35323]

Sub-pathway: LL-2,6-diaminopimelate from (S)-tetrahydrodipicolinate (succinylase route)
Step 1 of 3: 2,3,4,5-tetrahydropyridine-2,6-dicarboxylate N-succinyltransferase (EC 2.3.1.117). Genes: dapD (FHR33_008146, A0A7W5V825)
  (S)-2,3,4,5-tetrahydrodipicolinate + succinyl-CoA + H2O = (S)-2-succinylamino-6-oxoheptanedioate + CoA [RHEA:17325]
Step 3 of 3: succinyl-diaminopimelate desuccinylase (EC 3.5.1.18). Genes: FHR33_001665 (A0A7W5V6H9)
  N-succinyl-(2S,6S)-2,6-diaminopimelate + H2O = (2S,6S)-2,6-diaminopimelate + succinate [RHEA:22608]

Sub-pathway: DL-2,6-diaminopimelate from LL-2,6-diaminopimelate
Step 1 of 1: diaminopimelate epimerase (EC 5.1.1.7). Genes: dapF (FHR33_007373, A0A7W5YEB3)
  (2S,6S)-2,6-diaminopimelate = meso-2,6-diaminopimelate [RHEA:15393]

Sub-pathway: L-lysine from DL-2,6-diaminopimelate
Step 1 of 1: diaminopimelate decarboxylase (EC 4.1.1.20). Genes: lysA (FHR33_003790, A0A7W5VAH6), lysA (FHR33_006953, A0A7W5YE04)
  meso-2,6-diaminopimelate + H(+) = L-lysine + CO2 [RHEA:15101]
